Organism: Oryza glaberrima
Source: PlantRegMap (part 1 of 11)

Genes with the motif in their promoter (15595):
COQ6, eif(iso)4g, EPlOGLG00000000046, EPlOGLG00000000050, EPlOGLG00000000116, EPlOGLG00000000154, EPlOGLG00000000162, EPlOGLG00000000180, EPlOGLG00000000269, EPlOGLG00000000330, EPlOGLG00000000338, EPlOGLG00000000339, EPlOGLG00000000388, EPlOGLG00000000392, EPlOGLG00000000522, EPlOGLG00000000525, EPlOGLG00000000720, EPlOGLG00000000725, EPlOGLG00000000726, EPlOGLG00000000737, EPlOGLG00000000753, EPlOGLG00000000772, EPlOGLG00000000774, EPlOGLG00000000782, EPlOGLG00000000789,
EPlOGLG00000000807, EPlOGLG00000000811, EPlOGLG00000000819, EPlOGLG00000000821, EPlOGLG00000000827, EPlOGLG00000000832, EPlOGLG00000000833, EPlOGLG00000000834, EPlOGLG00000000835, EPlOGLG00000000837, EPlOGLG00000000838, EPlOGLG00000000839, EPlOGLG00000000840, EPlOGLG00000000842, EPlOGLG00000000854, EPlOGLG00000000877, EPlOGLG00000000898, EPlOGLG00000000899, EPlOGLG00000000904, EPlOGLG00000000931, EPlOGLG00000000947, EPlOGLG00000000975, EPlOGLG00000000978, EPlOGLG00000000980, EPlOGLG00000000981,
EPlOGLG00000000984, EPlOGLG00000000994, EPlOGLG00000001016, EPlOGLG00000001035, EPlOGLG00000001038, EPlOGLG00000001086, EPlOGLG00000001091, EPlOGLG00000001093, EPlOGLG00000001097, EPlOGLG00000001156, EPlOGLG00000001168, EPlOGLG00000001171, EPlOGLG00000001175, EPlOGLG00000001180, EPlOGLG00000001197, EPlOGLG00000001204, EPlOGLG00000001205, EPlOGLG00000001206, EPlOGLG00000001209, EPlOGLG00000001214, EPlOGLG00000001217, EPlOGLG00000001218, EPlOGLG00000001221, EPlOGLG00000001239, EPlOGLG00000001240,
EPlOGLG00000001250, EPlOGLG00000001262, EPlOGLG00000001263, EPlOGLG00000001266, EPlOGLG00000001273, EPlOGLG00000001303, EPlOGLG00000001327, EPlOGLG00000001387, EPlOGLG00000001395, EPlOGLG00000001425, EPlOGLG00000001450, EPlOGLG00000001451, EPlOGLG00000001460, EPlOGLG00000001487, EPlOGLG00000001490, EPlOGLG00000001499, EPlOGLG00000001503, EPlOGLG00000001505, EPlOGLG00000001507, EPlOGLG00000001511, EPlOGLG00000001528, EPlOGLG00000001549, EPlOGLG00000001551, EPlOGLG00000001558, EPlOGLG00000001567,
EPlOGLG00000001568, EPlOGLG00000001569, EPlOGLG00000001570, EPlOGLG00000001577, EPlOGLG00000001585, EPlOGLG00000001588, EPlOGLG00000001591, EPlOGLG00000001593, EPlOGLG00000001598, EPlOGLG00000001600, EPlOGLG00000001602, EPlOGLG00000001610, EPlOGLG00000001612, EPlOGLG00000001615, EPlOGLG00000001620, EPlOGLG00000001627, EPlOGLG00000001634, EPlOGLG00000001637, EPlOGLG00000001638, EPlOGLG00000001639, EPlOGLG00000001640, EPlOGLG00000001641, EPlOGLG00000001664, EPlOGLG00000001667, EPlOGLG00000001668,
EPlOGLG00000001669, EPlOGLG00000001673, EPlOGLG00000001679, EPlOGLG00000001702, EPlOGLG00000001710, EPlOGLG00000001714, EPlOGLG00000001716, EPlOGLG00000001719, EPlOGLG00000001726, EPlOGLG00000001735, EPlOGLG00000001753, EPlOGLG00000001783, EPlOGLG00000001784, EPlOGLG00000001785, EPlOGLG00000001788, EPlOGLG00000001795, EPlOGLG00000001796, EPlOGLG00000001806, EPlOGLG00000001821, EPlOGLG00000001823, EPlOGLG00000001825, EPlOGLG00000001827, EPlOGLG00000001828, EPlOGLG00000001829, EPlOGLG00000001832,
EPlOGLG00000001834, EPlOGLG00000001836, EPlOGLG00000001837, EPlOGLG00000001838, EPlOGLG00000001839, EPlOGLG00000001840, EPlOGLG00000001843, EPlOGLG00000001845, EPlOGLG00000001846, EPlOGLG00000001847, EPlOGLG00000001855, EPlOGLG00000001857, EPlOGLG00000001859, EPlOGLG00000001860, EPlOGLG00000001863, EPlOGLG00000001866, EPlOGLG00000001869, EPlOGLG00000001870, EPlOGLG00000001871, EPlOGLG00000001873, EPlOGLG00000001876, EPlOGLG00000001878, EPlOGLG00000001881, EPlOGLG00000001882, EPlOGLG00000001884,
EPlOGLG00000001885, EPlOGLG00000001886, EPlOGLG00000001887, EPlOGLG00000001888, EPlOGLG00000001889, EPlOGLG00000001894, EPlOGLG00000001895, EPlOGLG00000001897, EPlOGLG00000001899, EPlOGLG00000001906, EPlOGLG00000001907, EPlOGLG00000001909, EPlOGLG00000001910, EPlOGLG00000001913, EPlOGLG00000001919, EPlOGLG00000001920, EPlOGLG00000001924, EPlOGLG00000001927, EPlOGLG00000001933, EPlOGLG00000001934, EPlOGLG00000001937, EPlOGLG00000001938, EPlOGLG00000001942, EPlOGLG00000001944, EPlOGLG00000001945,
EPlOGLG00000001946, EPlOGLG00000001950, EPlOGLG00000001952, EPlOGLG00000001953, EPlOGLG00000001954, EPlOGLG00000001959, EPlOGLG00000001966, EPlOGLG00000001967, EPlOGLG00000001969, EPlOGLG00000001974, EPlOGLG00000001976, EPlOGLG00000001984, EPlOGLG00000001985, EPlOGLG00000001986, EPlOGLG00000001992, EPlOGLG00000001993, EPlOGLG00000001994, EPlOGLG00000001996, EPlOGLG00000002001, EPlOGLG00000002013, EPlOGLG00000002019, EPlOGLG00000002025, EPlOGLG00000002042, EPlOGLG00000002052, EPlOGLG00000002101,
EPlOGLG00000002103, EPlOGLG00000002107, EPlOGLG00000002109, EPlOGLG00000002111, EPlOGLG00000002118, EPlOGLG00000002119, EPlOGLG00000002121, EPlOGLG00000002124, EPlOGLG00000002146, EPlOGLG00000002153, EPlOGLG00000002157, EPlOGLG00000002167, EPlOGLG00000002186, EPlOGLG00000002195, EPlOGLG00000002201, EPlOGLG00000002202, EPlOGLG00000002204, EPlOGLG00000002214, EPlOGLG00000002218, EPlOGLG00000002222, EPlOGLG00000002244, EPlOGLG00000002257, EPlOGLG00000002275, EPlOGLG00000002278, EPlOGLG00000002294,
EPlOGLG00000002296, EPlOGLG00000002299, EPlOGLG00000002300, EPlOGLG00000002304, EPlOGLG00000002309, EPlOGLG00000002317, EPlOGLG00000002318, EPlOGLG00000002319, EPlOGLG00000002323, EPlOGLG00000002327, EPlOGLG00000002332, EPlOGLG00000002333, EPlOGLG00000002340, EPlOGLG00000002343, EPlOGLG00000002351, EPlOGLG00000002368, EPlOGLG00000002373, EPlOGLG00000002378, EPlOGLG00000002382, EPlOGLG00000002385, EPlOGLG00000002393, EPlOGLG00000002399, EPlOGLG00000002430, EPlOGLG00000002471, EPlOGLG00000002478,
EPlOGLG00000002480, EPlOGLG00000002483, EPlOGLG00000002491, EPlOGLG00000002494, EPlOGLG00000002499, EPlOGLG00000002503, EPlOGLG00000002510, EPlOGLG00000002514, EPlOGLG00000002519, EPlOGLG00000002520, EPlOGLG00000002521, EPlOGLG00000002524, EPlOGLG00000002528, EPlOGLG00000002548, EPlOGLG00000002555, EPlOGLG00000002570, EPlOGLG00000002584, EPlOGLG00000002585, EPlOGLG00000002586, EPlOGLG00000002600, EPlOGLG00000002604, EPlOGLG00000002636, EPlOGLG00000002667, EPlOGLG00000002722, EPlOGLG00000002760,
EPlOGLG00000002768, EPlOGLG00000002773, EPlOGLG00000002831, EPlOGLG00000002850, EPlOGLG00000002892, EPlOGLG00000002896, EPlOGLG00000002906, EPlOGLG00000002907, EPlOGLG00000002908, EPlOGLG00000002929, EPlOGLG00000003015, EPlOGLG00000003020, EPlOGLG00000003057, EPlOGLG00000003064, EPlOGLG00000003082, EPlOGLG00000003090, EPlOGLG00000003096, EPlOGLG00000003098, EPlOGLG00000003102, EPlOGLG00000003103, EPlOGLG00000003105, EPlOGLG00000003114, EPlOGLG00000003115, EPlOGLG00000003123, EPlOGLG00000003138,
EPlOGLG00000003146, EPlOGLG00000003148, EPlOGLG00000003149, EPlOGLG00000003152, EPlOGLG00000003156, EPlOGLG00000003160, EPlOGLG00000003164, EPlOGLG00000003175, EPlOGLG00000003176, EPlOGLG00000003179, EPlOGLG00000003181, EPlOGLG00000003182, EPlOGLG00000003246, EPlOGLG00000003307, EPlOGLG00000003367, EPlOGLG00000003403, EPlOGLG00000003424, EPlOGLG00000003505, EPlOGLG00000003533, EPlOGLG00000003553, EPlOGLG00000003566, EPlOGLG00000003607, EPlOGLG00000003618, EPlOGLG00000003634, EPlOGLG00000003646,
EPlOGLG00000003662, EPlOGLG00000003713, EPlOGLG00000003730, EPlOGLG00000003743, EPlOGLG00000003751, EPlOGLG00000003756, EPlOGLG00000003761, EPlOGLG00000003767, EPlOGLG00000003780, EPlOGLG00000003807, EPlOGLG00000003815, EPlOGLG00000003837, EPlOGLG00000003844, EPlOGLG00000003849, EPlOGLG00000003860, EPlOGLG00000003861, EPlOGLG00000003865, EPlOGLG00000003871, EPlOGLG00000003881, EPlOGLG00000003897, EPlOGLG00000003898, EPlOGLG00000003904, EPlOGLG00000003913, EPlOGLG00000003920, EPlOGLG00000003924,
EPlOGLG00000003935, EPlOGLG00000003937, EPlOGLG00000003944, EPlOGLG00000003948, EPlOGLG00000003972, EPlOGLG00000003990, EPlOGLG00000003995, EPlOGLG00000004002, EPlOGLG00000004008, EPlOGLG00000004011, EPlOGLG00000004037, EPlOGLG00000004044, EPlOGLG00000004050, EPlOGLG00000004055, EPlOGLG00000004057, EPlOGLG00000004066, EPlOGLG00000004077, EPlOGLG00000004082, EPlOGLG00000004092, EPlOGLG00000004094, EPlOGLG00000004097, EPlOGLG00000004103, EPlOGLG00000004116, EPlOGLG00000004126, EPlOGLG00000004142,
EPlOGLG00000004143, EPlOGLG00000004153, EPlOGLG00000004170, EPlOGLG00000004171, EPlOGLG00000004177, EPlOGLG00000004184, EPlOGLG00000004187, EPlOGLG00000004225, EPlOGLG00000004256, EPlOGLG00000004257, EPlOGLG00000004275, EPlOGLG00000004282, EPlOGLG00000004292, EPlOGLG00000004324, EPlOGLG00000004331, EPlOGLG00000004344, EPlOGLG00000004358, EPlOGLG00000004359, EPlOGLG00000004367, EPlOGLG00000004381, EPlOGLG00000004387, EPlOGLG00000004388, EPlOGLG00000004398, EPlOGLG00000004409, EPlOGLG00000004421,
EPlOGLG00000004434, EPlOGLG00000004436, EPlOGLG00000004437, EPlOGLG00000004438, EPlOGLG00000004439, EPlOGLG00000004441, EPlOGLG00000004442, EPlOGLG00000004443, EPlOGLG00000004444, EPlOGLG00000004454, EPlOGLG00000004455, EPlOGLG00000004456, EPlOGLG00000004457, EPlOGLG00000004460, EPlOGLG00000004461, EPlOGLG00000004462, EPlOGLG00000004464, EPlOGLG00000004466, EPlOGLG00000004467, EPlOGLG00000004470, EPlOGLG00000004516, EPlOGLG00000004539, EPlOGLG00000004541, EPlOGLG00000004546, EPlOGLG00000004558,
EPlOGLG00000004567, EPlOGLG00000004568, EPlOGLG00000004581, EPlOGLG00000004598, EPlOGLG00000004603, EPlOGLG00000004610, EPlOGLG00000004620, EPlOGLG00000004630, EPlOGLG00000004652, EPlOGLG00000004659, EPlOGLG00000004670, EPlOGLG00000004681, EPlOGLG00000004690, EPlOGLG00000004716, EPlOGLG00000004724, EPlOGLG00000004765, EPlOGLG00000004770, EPlOGLG00000004836, EPlOGLG00000004877, EPlOGLG00000004890, EPlOGLG00000004901, EPlOGLG00000004941, EPlOGLG00000004952, EPlOGLG00000004966, EPlOGLG00000004974,
EPlOGLG00000004979, EPlOGLG00000004982, EPlOGLG00000004992, EPlOGLG00000005003, EPlOGLG00000005006, EPlOGLG00000005010, EPlOGLG00000005041, EPlOGLG00000005045, EPlOGLG00000005068, EPlOGLG00000005099, EPlOGLG00000005102, EPlOGLG00000005119, EPlOGLG00000005141, EPlOGLG00000005159, EPlOGLG00000005178, EPlOGLG00000005196, EPlOGLG00000005232, EPlOGLG00000005236, EPlOGLG00000005287, EPlOGLG00000005306, EPlOGLG00000005309, EPlOGLG00000005316, EPlOGLG00000005368, EPlOGLG00000005410, EPlOGLG00000005420,
EPlOGLG00000005597, EPlOGLG00000005616, EPlOGLG00000005676, EPlOGLG00000005721, EPlOGLG00000005748, EPlOGLG00000005766, EPlOGLG00000005777, EPlOGLG00000005798, EPlOGLG00000005803, EPlOGLG00000005819, EPlOGLG00000005867, EPlOGLG00000005878, EPlOGLG00000005884, EPlOGLG00000005885, EPlOGLG00000005890, EPlOGLG00000005893, EPlOGLG00000005901, EPlOGLG00000005912, EPlOGLG00000005942, EPlOGLG00000006001, EPlOGLG00000006046, EPlOGLG00000006071, EPlOGLG00000006085, EPlOGLG00000006086, EPlOGLG00000006156,
EPlOGLG00000006181, EPlOGLG00000006210, EPlOGLG00000006253, EPlOGLG00000006279, EPlOGLG00000006297, EPlOGLG00000006319, EPlOGLG00000006324, EPlOGLG00000006339, EPlOGLG00000006352, EPlOGLG00000006377, EPlOGLG00000006379, EPlOGLG00000006383, EPlOGLG00000006388, EPlOGLG00000006400, EPlOGLG00000006444, EPlOGLG00000006448, EPlOGLG00000006469, EPlOGLG00000006478, EPlOGLG00000006491, EPlOGLG00000006518, EPlOGLG00000006532, EPlOGLG00000006568, EPlOGLG00000006582, EPlOGLG00000006615, EPlOGLG00000006630,
EPlOGLG00000006648, EPlOGLG00000006663, EPlOGLG00000006686, EPlOGLG00000006697, EPlOGLG00000006727, EPlOGLG00000006830, EPlOGLG00000006845, EPlOGLG00000006874, EPlOGLG00000006910, EPlOGLG00000006915, EPlOGLG00000006926, EPlOGLG00000006932, EPlOGLG00000006933, EPlOGLG00000006961, EPlOGLG00000006987, EPlOGLG00000006988, EPlOGLG00000007005, EPlOGLG00000007093, EPlOGLG00000007113, EPlOGLG00000007140, EPlOGLG00000007152, EPlOGLG00000007186, EPlOGLG00000007211, EPlOGLG00000007217, EPlOGLG00000007218,
EPlOGLG00000007236, EPlOGLG00000007243, EPlOGLG00000007244, EPlOGLG00000007257, EPlOGLG00000007282, EPlOGLG00000007284, EPlOGLG00000007312, EPlOGLG00000007316, EPlOGLG00000007383, EPlOGLG00000007420, EPlOGLG00000007433, EPlOGLG00000007459, EPlOGLG00000007460, EPlOGLG00000007464, EPlOGLG00000007492, EPlOGLG00000007509, EPlOGLG00000007525, EPlOGLG00000007531, EPlOGLG00000007539, EPlOGLG00000007559, EPlOGLG00000007568, EPlOGLG00000007577, EPlOGLG00000007603, EPlOGLG00000007614, EPlOGLG00000007616,
EPlOGLG00000007621, EPlOGLG00000007640, EPlOGLG00000007651, EPlOGLG00000007712, EPlOGLG00000007732, EPlOGLG00000007736, EPlOGLG00000007753, EPlOGLG00000007757, EPlOGLG00000007770, EPlOGLG00000007776, EPlOGLG00000007789, EPlOGLG00000007835, EPlOGLG00000007845, EPlOGLG00000007846, EPlOGLG00000007853, EPlOGLG00000007878, EPlOGLG00000007880, EPlOGLG00000007892, EPlOGLG00000007899, EPlOGLG00000007908, EPlOGLG00000007911, EPlOGLG00000007936, EPlOGLG00000007951, EPlOGLG00000007962, EPlOGLG00000007996,
EPlOGLG00000008001, EPlOGLG00000008010, EPlOGLG00000008030, EPlOGLG00000008036, EPlOGLG00000008043, EPlOGLG00000008063, EPlOGLG00000008084, EPlOGLG00000008085, EPlOGLG00000008087, EPlOGLG00000008094, EPlOGLG00000008096, EPlOGLG00000008099, EPlOGLG00000008100, EPlOGLG00000008105, EPlOGLG00000008150, EPlOGLG00000008165, EPlOGLG00000008198, EPlOGLG00000008247, EPlOGLG00000008272, EPlOGLG00000008317, EPlOGLG00000008320, EPlOGLG00000008325, EPlOGLG00000008329, EPlOGLG00000008338, EPlOGLG00000008344,
EPlOGLG00000008369, EPlOGLG00000008392, EPlOGLG00000008394, EPlOGLG00000008410, EPlOGLG00000008416, EPlOGLG00000008421, EPlOGLG00000008457, EPlOGLG00000008469, EPlOGLG00000008471, EPlOGLG00000008473, EPlOGLG00000008479, EPlOGLG00000008480, EPlOGLG00000008487, EPlOGLG00000008500, EPlOGLG00000008516, EPlOGLG00000008519, EPlOGLG00000008533, EPlOGLG00000008539, EPlOGLG00000008541, EPlOGLG00000008548, EPlOGLG00000008576, EPlOGLG00000008592, EPlOGLG00000008605, EPlOGLG00000008609, EPlOGLG00000008621,
EPlOGLG00000008628, EPlOGLG00000008643, EPlOGLG00000008646, EPlOGLG00000008741, EPlOGLG00000008811, EPlOGLG00000008822, EPlOGLG00000008842, EPlOGLG00000008845, EPlOGLG00000008858, EPlOGLG00000008866, EPlOGLG00000008870, EPlOGLG00000008897, EPlOGLG00000008901, EPlOGLG00000008903, EPlOGLG00000008920, EPlOGLG00000008940, EPlOGLG00000008945, EPlOGLG00000008957, EPlOGLG00000008990, EPlOGLG00000008991, EPlOGLG00000009004, EPlOGLG00000009007, EPlOGLG00000009026, EPlOGLG00000009040, EPlOGLG00000009059,
EPlOGLG00000009092, EPlOGLG00000009093, EPlOGLG00000009103, EPlOGLG00000009119, EPlOGLG00000009125, EPlOGLG00000009151, EPlOGLG00000009165, EPlOGLG00000009168, EPlOGLG00000009176, EPlOGLG00000009235, EPlOGLG00000009237, EPlOGLG00000009242, EPlOGLG00000009283, EPlOGLG00000009293, EPlOGLG00000009329, EPlOGLG00000009339, EPlOGLG00000009352, EPlOGLG00000009355, EPlOGLG00000009356, EPlOGLG00000009389, EPlOGLG00000009392, EPlOGLG00000009449, EPlOGLG00000009477, EPlOGLG00000009479, EPlOGLG00000009486,
EPlOGLG00000009490, EPlOGLG00000009496, EPlOGLG00000009500, EPlOGLG00000009510, EPlOGLG00000009521, EPlOGLG00000009528, EPlOGLG00000009536, EPlOGLG00000009537, EPlOGLG00000009571, EPlOGLG00000009584, EPlOGLG00000009585, EPlOGLG00000009602, EPlOGLG00000009618, EPlOGLG00000009647, EPlOGLG00000009655, EPlOGLG00000009664, EPlOGLG00000009674, EPlOGLG00000009719, EPlOGLG00000009758, EPlOGLG00000009768, EPlOGLG00000009776, EPlOGLG00000009785, EPlOGLG00000009841, EPlOGLG00000009843, EPlOGLG00000009858,
EPlOGLG00000009933, EPlOGLG00000009937, EPlOGLG00000009939, EPlOGLG00000009942, EPlOGLG00000009957, EPlOGLG00000009991, EPlOGLG00000010017, EPlOGLG00000010032, EPlOGLG00000010038, EPlOGLG00000010078, EPlOGLG00000010096, EPlOGLG00000010106, EPlOGLG00000010111, EPlOGLG00000010131, EPlOGLG00000010141, EPlOGLG00000010150, EPlOGLG00000010156, EPlOGLG00000010159, EPlOGLG00000010223, EPlOGLG00000010224, EPlOGLG00000010258, EPlOGLG00000010261, EPlOGLG00000010266, EPlOGLG00000010273, EPlOGLG00000010276,
EPlOGLG00000010279, EPlOGLG00000010286, EPlOGLG00000010305, EPlOGLG00000010306, EPlOGLG00000010336, EPlOGLG00000010373, EPlOGLG00000010384, EPlOGLG00000010410, EPlOGLG00000010426, EPlOGLG00000010430, EPlOGLG00000010483, EPlOGLG00000010491, EPlOGLG00000010492, EPlOGLG00000010498, EPlOGLG00000010509, EPlOGLG00000010544, EPlOGLG00000010616, EPlOGLG00000010620, EPlOGLG00000010638, EPlOGLG00000010653, EPlOGLG00000010662, EPlOGLG00000010665, EPlOGLG00000010696, EPlOGLG00000010700, EPlOGLG00000010712,
EPlOGLG00000010729, EPlOGLG00000010733, EPlOGLG00000010735, EPlOGLG00000010752, EPlOGLG00000010760, EPlOGLG00000010767, EPlOGLG00000010774, EPlOGLG00000010824, EPlOGLG00000010861, EPlOGLG00000010915, EPlOGLG00000010920, EPlOGLG00000010943, EPlOGLG00000010980, EPlOGLG00000010999, EPlOGLG00000011006, EPlOGLG00000011012, EPlOGLG00000011065, EPlOGLG00000011073, EPlOGLG00000011087, EPlOGLG00000011118, EPlOGLG00000011134, EPlOGLG00000011135, EPlOGLG00000011208, EPlOGLG00000011213, EPlOGLG00000011224,
EPlOGLG00000011243, EPlOGLG00000011247, EPlOGLG00000011254, EPlOGLG00000011272, EPlOGLG00000011276, EPlOGLG00000011282, EPlOGLG00000011283, EPlOGLG00000011307, EPlOGLG00000011325, EPlOGLG00000011331, EPlOGLG00000011332, EPlOGLG00000011414, EPlOGLG00000011417, EPlOGLG00000011420, EPlOGLG00000011441, EPlOGLG00000011452, EPlOGLG00000011475, EPlOGLG00000011480, EPlOGLG00000011484, EPlOGLG00000011502, EPlOGLG00000011508, EPlOGLG00000011513, EPlOGLG00000011524, EPlOGLG00000011533, EPlOGLG00000011639,
EPlOGLG00000011643, EPlOGLG00000011651, EPlOGLG00000011662, EPlOGLG00000011667, EPlOGLG00000011673, EPlOGLG00000011685, EPlOGLG00000011686, EPlOGLG00000011689, EPlOGLG00000011701, EPlOGLG00000011762, EPlOGLG00000011772, EPlOGLG00000011812, EPlOGLG00000011855, EPlOGLG00000011875, EPlOGLG00000011878, EPlOGLG00000011883, EPlOGLG00000011893, EPlOGLG00000011923, EPlOGLG00000011937, EPlOGLG00000011941, EPlOGLG00000011944, EPlOGLG00000011970, EPlOGLG00000011974, EPlOGLG00000012002, EPlOGLG00000012022,
EPlOGLG00000012023, EPlOGLG00000012026, EPlOGLG00000012031, EPlOGLG00000012062, EPlOGLG00000012089, EPlOGLG00000012090, EPlOGLG00000012106, EPlOGLG00000012152, EPlOGLG00000012194, EPlOGLG00000012207, EPlOGLG00000012257, EPlOGLG00000012260, EPlOGLG00000012284, EPlOGLG00000012286, EPlOGLG00000012290, EPlOGLG00000012315, EPlOGLG00000012318, EPlOGLG00000012323, EPlOGLG00000012340, EPlOGLG00000012389, EPlOGLG00000012395, EPlOGLG00000012398, EPlOGLG00000012416, EPlOGLG00000012424, EPlOGLG00000012456,
EPlOGLG00000012470, EPlOGLG00000012471, EPlOGLG00000012480, EPlOGLG00000012481, EPlOGLG00000012485, EPlOGLG00000012498, EPlOGLG00000012531, EPlOGLG00000012546, EPlOGLG00000012600, EPlOGLG00000012625, EPlOGLG00000012681, EPlOGLG00000012687, EPlOGLG00000012706, EPlOGLG00000012730, EPlOGLG00000012793, EPlOGLG00000012800, EPlOGLG00000012807, EPlOGLG00000012875, EPlOGLG00000012900, EPlOGLG00000012902, EPlOGLG00000012905, EPlOGLG00000012913, EPlOGLG00000012930, EPlOGLG00000012935, EPlOGLG00000012971,
EPlOGLG00000012976, EPlOGLG00000012997, EPlOGLG00000013007, EPlOGLG00000013026, EPlOGLG00000013050, EPlOGLG00000013051, EPlOGLG00000013066, EPlOGLG00000013123, EPlOGLG00000013133, EPlOGLG00000013157, EPlOGLG00000013167, EPlOGLG00000013179, EPlOGLG00000013180, EPlOGLG00000013197, EPlOGLG00000013200, EPlOGLG00000013217, EPlOGLG00000013228, EPlOGLG00000013234, EPlOGLG00000013336, EPlOGLG00000013346, EPlOGLG00000013352, EPlOGLG00000013369, EPlOGLG00000013370, EPlOGLG00000013390, EPlOGLG00000013402,
EPlOGLG00000013423, EPlOGLG00000013439, EPlOGLG00000013450, EPlOGLG00000013513, EPlOGLG00000013548, EPlOGLG00000013551, EPlOGLG00000013567, EPlOGLG00000013573, EPlOGLG00000013579, EPlOGLG00000013610, EPlOGLG00000013635, EPlOGLG00000013651, EPlOGLG00000013705, EPlOGLG00000013733, EPlOGLG00000013773, EPlOGLG00000013778, EPlOGLG00000013794, EPlOGLG00000013820, EPlOGLG00000013860, EPlOGLG00000013861, EPlOGLG00000013864, EPlOGLG00000013866, EPlOGLG00000013872, EPlOGLG00000013889, EPlOGLG00000013912,
EPlOGLG00000013972, EPlOGLG00000013975, EPlOGLG00000014018, EPlOGLG00000014025, EPlOGLG00000014044, EPlOGLG00000014058, EPlOGLG00000014108, EPlOGLG00000014149, EPlOGLG00000014192, EPlOGLG00000014210, EPlOGLG00000014211, EPlOGLG00000014237, EPlOGLG00000014257, EPlOGLG00000014261, EPlOGLG00000014276, EPlOGLG00000014349, EPlOGLG00000014363, EPlOGLG00000014378, EPlOGLG00000014398, EPlOGLG00000014401, EPlOGLG00000014442, EPlOGLG00000014474, EPlOGLG00000014491, EPlOGLG00000014493, EPlOGLG00000014513,
EPlOGLG00000014516, EPlOGLG00000014518, EPlOGLG00000014519, EPlOGLG00000014526, EPlOGLG00000014563, EPlOGLG00000014605, EPlOGLG00000014618, EPlOGLG00000014663, EPlOGLG00000014679, EPlOGLG00000014703, EPlOGLG00000014705, EPlOGLG00000014706, EPlOGLG00000014732, EPlOGLG00000014743, EPlOGLG00000014745, EPlOGLG00000014775, EPlOGLG00000014781, EPlOGLG00000014784, EPlOGLG00000014795, EPlOGLG00000014806, EPlOGLG00000014833, EPlOGLG00000014845, EPlOGLG00000014847, EPlOGLG00000014874, EPlOGLG00000014896,
EPlOGLG00000014933, EPlOGLG00000014935, EPlOGLG00000014937, EPlOGLG00000014954, EPlOGLG00000014993, EPlOGLG00000015006, EPlOGLG00000015007, EPlOGLG00000015012, EPlOGLG00000015025, EPlOGLG00000015028, EPlOGLG00000015029, EPlOGLG00000015040, EPlOGLG00000015047, EPlOGLG00000015163, EPlOGLG00000015166, EPlOGLG00000015168, EPlOGLG00000015174, EPlOGLG00000015187, EPlOGLG00000015190, EPlOGLG00000015193, EPlOGLG00000015196, EPlOGLG00000015201, EPlOGLG00000015205, EPlOGLG00000015212, EPlOGLG00000015228,
EPlOGLG00000015229, EPlOGLG00000015255, EPlOGLG00000015258, EPlOGLG00000015262, EPlOGLG00000015266, EPlOGLG00000015289, EPlOGLG00000015323, EPlOGLG00000015335, EPlOGLG00000015360, EPlOGLG00000015367, EPlOGLG00000015371, EPlOGLG00000015400, EPlOGLG00000015404, EPlOGLG00000015422, EPlOGLG00000015438, EPlOGLG00000015463, EPlOGLG00000015497, EPlOGLG00000015530, EPlOGLG00000015538, EPlOGLG00000015557, EPlOGLG00000015559, EPlOGLG00000015571, EPlOGLG00000015582, EPlOGLG00000015585, EPlOGLG00000015591,
EPlOGLG00000015593, EPlOGLG00000015597, EPlOGLG00000015604, EPlOGLG00000015617, EPlOGLG00000015645, EPlOGLG00000015648, EPlOGLG00000015662, EPlOGLG00000015667, EPlOGLG00000015686, EPlOGLG00000015738, EPlOGLG00000015739, EPlOGLG00000015741, EPlOGLG00000015753, EPlOGLG00000015760, EPlOGLG00000015762, EPlOGLG00000015789, EPlOGLG00000015801, EPlOGLG00000015805, EPlOGLG00000015826, EPlOGLG00000015871, EPlOGLG00000015878, EPlOGLG00000015916, EPlOGLG00000015926, EPlOGLG00000015927, EPlOGLG00000015956,
EPlOGLG00000015978, EPlOGLG00000015989, EPlOGLG00000015990, EPlOGLG00000015995, EPlOGLG00000016008, EPlOGLG00000016021, EPlOGLG00000016071, EPlOGLG00000016076, EPlOGLG00000016080, EPlOGLG00000016124, EPlOGLG00000016127, EPlOGLG00000016140, EPlOGLG00000016142, EPlOGLG00000016151, EPlOGLG00000016157, EPlOGLG00000016163, EPlOGLG00000016188, EPlOGLG00000016191, EPlOGLG00000016196, EPlOGLG00000016208, EPlOGLG00000016214, EPlOGLG00000016259, EPlOGLG00000016273, EPlOGLG00000016274, EPlOGLG00000016290,
EPlOGLG00000016299, EPlOGLG00000016313, EPlOGLG00000016316, EPlOGLG00000016323, EPlOGLG00000016349, EPlOGLG00000016354, EPlOGLG00000016413, EPlOGLG00000016424, EPlOGLG00000016441, EPlOGLG00000016443, EPlOGLG00000016469, EPlOGLG00000016483, EPlOGLG00000016485, EPlOGLG00000016527, EPlOGLG00000016532, EPlOGLG00000016543, EPlOGLG00000016548, EPlOGLG00000016553, EPlOGLG00000016569, EPlOGLG00000016580, EPlOGLG00000016582, EPlOGLG00000016623, EPlOGLG00000016645, EPlOGLG00000016659, EPlOGLG00000016684,
EPlOGLG00000016703, EPlOGLG00000016713, EPlOGLG00000016718, EPlOGLG00000016737, EPlOGLG00000016746, EPlOGLG00000016748, EPlOGLG00000016754, EPlOGLG00000016756, EPlOGLG00000016771, EPlOGLG00000016777, EPlOGLG00000016804, EPlOGLG00000016808, EPlOGLG00000016839, EPlOGLG00000016841, EPlOGLG00000016847, EPlOGLG00000016849, EPlOGLG00000016878, EPlOGLG00000016910, EPlOGLG00000016923, EPlOGLG00000016939, EPlOGLG00000016951, EPlOGLG00000016964, EPlOGLG00000016991, EPlOGLG00000017003, EPlOGLG00000017029,
EPlOGLG00000017099, EPlOGLG00000017117, EPlOGLG00000017123, EPlOGLG00000017152, EPlOGLG00000017158, EPlOGLG00000017168, EPlOGLG00000017177, EPlOGLG00000017181, EPlOGLG00000017205, EPlOGLG00000017208, EPlOGLG00000017222, EPlOGLG00000017235, EPlOGLG00000017262, EPlOGLG00000017274, EPlOGLG00000017314, EPlOGLG00000017355, EPlOGLG00000017398, EPlOGLG00000017408, EPlOGLG00000017421, EPlOGLG00000017439, EPlOGLG00000017485, EPlOGLG00000017487, EPlOGLG00000017548, EPlOGLG00000017558, EPlOGLG00000017564,
EPlOGLG00000017575, EPlOGLG00000017613, EPlOGLG00000017694, EPlOGLG00000017703, EPlOGLG00000017717, EPlOGLG00000017721, EPlOGLG00000017725, EPlOGLG00000017726, EPlOGLG00000017732, EPlOGLG00000017742, EPlOGLG00000017773, EPlOGLG00000017774, EPlOGLG00000017792, EPlOGLG00000017803, EPlOGLG00000017844, EPlOGLG00000017847, EPlOGLG00000017849, EPlOGLG00000017874, EPlOGLG00000017892, EPlOGLG00000017915, EPlOGLG00000017921, EPlOGLG00000017935, EPlOGLG00000017937, EPlOGLG00000017941, EPlOGLG00000017943,
EPlOGLG00000017944, EPlOGLG00000017947, EPlOGLG00000017970, EPlOGLG00000017973, EPlOGLG00000017990, EPlOGLG00000017993, EPlOGLG00000017994, EPlOGLG00000018001, EPlOGLG00000018043, EPlOGLG00000018053, EPlOGLG00000018073, EPlOGLG00000018098, EPlOGLG00000018101, EPlOGLG00000018117, EPlOGLG00000018151, EPlOGLG00000018182, EPlOGLG00000018216, EPlOGLG00000018226, EPlOGLG00000018238, EPlOGLG00000018245, EPlOGLG00000018252, EPlOGLG00000018261, EPlOGLG00000018274, EPlOGLG00000018289, EPlOGLG00000018300,
EPlOGLG00000018301, EPlOGLG00000018309, EPlOGLG00000018310, EPlOGLG00000018312, EPlOGLG00000018325, EPlOGLG00000018330, EPlOGLG00000018361, EPlOGLG00000018377, EPlOGLG00000018442, EPlOGLG00000018444, EPlOGLG00000018447, EPlOGLG00000018454, EPlOGLG00000018475, EPlOGLG00000018477, EPlOGLG00000018482, EPlOGLG00000018485, EPlOGLG00000018487, EPlOGLG00000018492, EPlOGLG00000018494, EPlOGLG00000018495, EPlOGLG00000018496, EPlOGLG00000018500, EPlOGLG00000018503, EPlOGLG00000018520, EPlOGLG00000018527

Regulon: ORGLA03G0110800 targets
